A KEGG organism pathway
Organism: Methanobacterium lacus (Prokaryotes > Archaea > Methanobacteriota > Methanobacterium)
Genes are placed on KEGG's reference pathway by orthology. The organism may not use every step.

Reactions:
* Nitrogen => Ammonia. 16 ATP + Nitrogen + 8 Reduced ferredoxin + 8 H+ + 16 H2O <=> 16 Orthophosphate + 16 ADP + 8 Oxidized ferredoxin + 2 Ammonia + Hydrogen (R05185, EC 1.18.6.1). Catalysed by nitrogenase delta subunit: Metbo_1817; nitrogenase molybdenum-iron protein alpha chain: Metbo_2415, Metbo_1182, Metbo_1818; nitrogenase iron protein NifH: Metbo_1819, Metbo_1180; nitrogenase molybdenum-iron protein beta chain: Metbo_1816, Metbo_1181, Metbo_2414.
* Carbamoyl phosphate => Carbamate. ATP + Carbamate <=> ADP + Carbamoyl phosphate (R01395, EC 2.7.2.2). Catalysed by carbamate kinase: Metbo_1053.
* Ammonia => L-Glutamine. ATP + L-Glutamate + Ammonia <=> ADP + Orthophosphate + L-Glutamine (R00253, EC 6.3.1.2). Catalysed by glutamine synthetase: Metbo_2484, Metbo_1856.
* Hydroxylamine => Ammonia. Ammonia + NAD+ + H2O <=> Hydroxylamine + NADH + H+ (R00143, EC 1.7.99.1). Catalysed by hydroxylamine reductase: Metbo_2139, Metbo_0994.

The pathway described above: Nitrogen metabolism - Methanobacterium lacus
KEGG pathway mel00910
Class: Metabolism > Energy metabolism

Modules complete in this genome:
* Nitrogen fixation, nitrogen => ammonia (M00175)
